Lysine degradation - Sphingobium wenxiniae
KEGG pathway sbd00310
Organism: Sphingobium wenxiniae (Prokaryotes > Bacteria > Alphaproteobacteria > Sphingobium)
Genes are placed on KEGG's reference pathway by orthology. The organism may not use every step.
Class: Metabolism > Amino acid metabolism

[Reactions]
- 5-Oxopentanoate <=> Glutarate. 5-Oxopentanoate + NAD+ + H2O <=> Glutarate + NADH + H+ (R02401, EC 1.2.1.20). Catalysed by succinate-semialdehyde dehydrogenase / glutarate-semialdehyde dehydrogenase: gabD (ATN00_06130).
- Crotonoyl-CoA => (S)-3-Hydroxybutanoyl-CoA. (S)-3-Hydroxybutanoyl-CoA <=> Crotonoyl-CoA + H2O (R03026, EC 4.2.1.17). Catalysed by enoyl-CoA hydratase: ATN00_11735, ATN00_15540; 3-hydroxyacyl-CoA dehydrogenase / enoyl-CoA hydratase / 3-hydroxybutyryl-CoA epimerase: ATN00_11705, ATN00_17540.
- (S)-3-Hydroxybutanoyl-CoA <=> Acetoacetyl-CoA. (S)-3-Hydroxybutanoyl-CoA + NAD+ <=> Acetoacetyl-CoA + NADH + H+ (R01975, EC 1.1.1.35). Catalysed by 3-hydroxyacyl-CoA dehydrogenase / enoyl-CoA hydratase / 3-hydroxybutyryl-CoA epimerase: ATN00_11705, ATN00_17540.
- Acetoacetyl-CoA => Acetyl-CoA. 2 Acetyl-CoA <=> CoA + Acetoacetyl-CoA (R00238, EC 2.3.1.9). Catalysed by acetyl-CoA C-acetyltransferase: ATN00_03190, ATN00_09130, ATN00_11710, ATN00_13155, ATN00_13195, ATN00_13435, ATN00_15030, ATN00_17545, ATN00_20990.
- [Dihydrolipoyllysine-residue succinyltransferase] S-glutaryldihydrolipoyllysine => Glutaryl-CoA. Glutaryl-CoA + Enzyme N6-(dihydrolipoyl)lysine <=> CoA + [Dihydrolipoyllysine-residue succinyltransferase] S-glutaryldihydrolipoyllysine (R02571, EC 2.3.1.61). Catalysed by 2-oxoglutarate dehydrogenase E2 component (dihydrolipoamide succinyltransferase): ATN00_19010.
- Enzyme N6-(dihydrolipoyl)lysine => Enzyme N6-(lipoyl)lysine. Enzyme N6-(dihydrolipoyl)lysine + NAD+ <=> Enzyme N6-(lipoyl)lysine + NADH + H+ (R07618, EC 1.8.1.4). Catalysed by dihydrolipoyl dehydrogenase: ATN00_14280, ATN00_19005.
- D-Lysine <=> 6-Amino-2-oxohexanoate. D-Lysine + 2-Oxo acid <=> 6-Amino-2-oxohexanoate + D-Amino acid (R02851, EC 2.6.1.21). Catalysed by D-alanine transaminase: ATN00_06110.
- 4-Trimethylammoniobutanal => 4-Trimethylammoniobutanoate. 4-Trimethylammoniobutanal + NAD+ + H2O <=> 4-Trimethylammoniobutanoate + NADH + H+ (R03283, EC 1.2.1.3). Catalysed by aldehyde dehydrogenase (NAD+): ATN00_07585.
